Ubiquinone and other terpenoid-quinone biosynthesis in Bacillus sanguinis
Subsystem of 2817476.3 (emmamglass/ProbioticsAndWomensHealth), a genome-scale metabolic model of Bacillus sanguinis. It holds 25 reactions and 49 genes.
The model file names no subsystems; reactions are grouped by the subsystem or pathway that their identifiers have in BiGG, VMH, KEGG or MetaCyc, so a group may be only a fragment of its pathway.
Identifiers like mfc:BRM9_2366 are KEGG genes, often of other species, which seem to stand in for this genome's matching genes.

1. R08774 (rxn15783_c), EC 2.1.1.201
   S-Adenosyl-L-methionine + 2-Polyprenyl-6-methoxy-1,4-benzoquinone <-> 2-Polyprenyl-3-methyl-6-methoxy-1,4-benzoquinone + S-Adenosyl-homocysteine + H+  (cytosol)
   Genes: mfc:BRM9_2366 or spdr:G6053_09935 or ban:BA_1534 or blut:EW640_14125 or wij:BWZ20_06155 or mett:CIT01_04625 or lpg:BB562_15570 or ppac:PAP_00210 or clc:Calla_0124 or aka:TKWG_13100 or spsy:AZE41_13520

2. S-Adenosyl-L-Methione:Demethylmenaquinone Methyltransferase (rxn06831_c), EC 2.1.1.163
   2dmmq7 + S-Adenosyl-L-methionine <-> mql7 + S-Adenosyl-homocysteine + H+  (cytosol)
   Genes: mfc:BRM9_2366 or spdr:G6053_09935 or ban:BA_1534 or blut:EW640_14125 or wij:BWZ20_06155 or mett:CIT01_04625 or lpg:BB562_15570 or ppac:PAP_00210 or clc:Calla_0124 or aka:TKWG_13100 or spsy:AZE41_13520

3. S-adenosyl-L-methione:demethylmenaquinol methyltransferase (rxn16584_c), EC 2.1.1.163
   Demethylmenaquinol + S-Adenosyl-L-methionine <-> Menaquinol + S-Adenosyl-homocysteine + H+  (cytosol)
   Genes: mfc:BRM9_2366 or spdr:G6053_09935 or ban:BA_1534 or blut:EW640_14125 or wij:BWZ20_06155 or mett:CIT01_04625 or lpg:BB562_15570 or ppac:PAP_00210 or clc:Calla_0124 or aka:TKWG_13100 or spsy:AZE41_13520

4. R05614 (rxn32357_c), EC 2.1.1.64
   2-Octaprenyl-3-methyl-5-hydroxy-6-methoxy-1,4-benzoquinone + S-Adenosyl-L-methionine <-> Ubiquinone-8 + S-Adenosyl-homocysteine + 3 H+  (cytosol)
   Genes: bpu:BPUM_3472 or byl:A4V09_09960 or nar:Saro_2888 or aqs:DKK66_03155 or mbat:BN1208_0875 or dti:Desti_0550 or bdz:DOM22_18490 or zmp:Zymop_1461

5. S-Adenosyl-L-Methionine:3-(All-Trans-Octaprenyl)Benzene-1,2-Diol 2-O-Methyltransferase (rxn03395_c), EC 2.1.1.222
   2-Octaprenyl-6-hydroxyphenol + S-Adenosyl-L-methionine <-> 2-Octaprenyl-6-methoxyphenol + S-Adenosyl-homocysteine + H+  (cytosol)
   Genes: bpu:BPUM_3472 or byl:A4V09_09960 or nar:Saro_2888 or aqs:DKK66_03155 or mbat:BN1208_0875 or dti:Desti_0550 or bdz:DOM22_18490 or zmp:Zymop_1461

6. S-Adenosyl-L-Methionine:3-Polyprenylcatechol 1-O-Methyltransferase; (rxn33220_c), EC 2.1.1.-, 2.1.1.222
   3-Polyprenylcatechol + S-Adenosyl-L-methionine <-> 2-Polyprenyl-6-methoxyphenol + S-Adenosyl-homocysteine + H+  (cytosol)
   Genes: bpu:BPUM_3472 or byl:A4V09_09960 or nar:Saro_2888 or aqs:DKK66_03155 or mbat:BN1208_0875 or dti:Desti_0550 or bdz:DOM22_18490 or zmp:Zymop_1461

7. R08781 (rxn15785_c), EC 2.1.1.114, 2.1.1.64
   2-Polyprenyl-3-methyl-5-hydroxy-6-methoxy-1,4-benzoquinone + S-Adenosyl-L-methionine <-> S-Adenosyl-homocysteine + Q  (cytosol)
   Genes: bpu:BPUM_3472 or byl:A4V09_09960 or nar:Saro_2888 or aqs:DKK66_03155 or mbat:BN1208_0875 or dti:Desti_0550 or bdz:DOM22_18490 or zmp:Zymop_1461

8. Nadh:Menaquinone Oxidoreductase (rxn11156_c), EC 1.6.5.2
   NADH + H+ + mql7 <-> NAD + Menaquinol  (cytosol)
   Genes: bcz:BCE33L3128 or bmyo:BG05_2706 or bcq:BCQ_4775 or bcz:BCE33L3002 or carg:RSJ17_07535 or law:LACWKB8_1678 or dgi:Desgi_2643

9. rxn03397_c, EC 2.1.1.201
   2-Octaprenyl-6-methoxy-1,4-benzoquinone + S-Adenosyl-L-methionine -> 2-Octaprenyl-3-methyl-6-methoxy-1,4-benzoquinone + S-Adenosyl-homocysteine + H+  (cytosol)
   Genes: mfc:BRM9_2366 or spdr:G6053_09935 or ban:BA_1534 or blut:EW640_14125 or wij:BWZ20_06155 or mett:CIT01_04625 or lpg:BB562_15570 or ppac:PAP_00210 or clc:Calla_0124 or aka:TKWG_13100 or spsy:AZE41_13520

10. RXN-2562 (rxn23800_c), EC 2.1.1.95
   delta-Tocopherol + S-Adenosyl-L-methionine -> beta-Tocopherol + S-Adenosyl-homocysteine + H+  (cytosol)
   Genes: awa:AA650_08025 or plp:Ple7327_2620 or mmt:Metme_4393

11. S-adenosyl-L-methionine:gamma-tocopherol 5-O-methyltransferase (rxn27334_c), EC 2.1.1.95
   gamma-Tocopherol + S-Adenosyl-L-methionine -> Vitamin E + S-Adenosyl-homocysteine + H+  (cytosol)
   Genes: awa:AA650_08025 or plp:Ple7327_2620 or mmt:Metme_4393

12. Tyrosine Transaminase (rxn37937_c), EC 2.6.1.1, 2.6.1.5, 2.6.1.57
   L-Tyrosine + 2-Oxoglutarate <-> p-hydroxyphenylpyruvate + L-Glutamate  (cytosol)
   Genes: btc:CT43_CH2943 or btro:FJR70_00310 or mdv:C5Q96_00430 or bca:BCE_1674

13. 4-Hydroxyphenylpyruvate-Dioxygenase-Rxn.E (rxn37995_c), EC 1.13.11.27
   O2 + p-hydroxyphenylpyruvate -> CO2 + Homogentisate  (cytosol)
   Genes: bcef:BcrFT9_00235

14. Menf (rxn19940_c), EC 5.4.4.2, 5.4.99.6
   Chorismate <-> Isochorismate  (cytosol)
   Genes: bcf:bcf_24350 or bby:CY96_10640

15. Sephchc Synthase (rxn17648_c), EC 2.2.1.9
   2-Oxoglutarate + H+ + Isochorismate -> CO2 + 2-Succinyl-5-enolpyruvyl-6-hydroxy-3-cyclohexene-1-carboxylate  (cytosol)
   Genes: bcz:BCE33L4610

16. 5-Enolpyruvoyl-6-Hydroxy-2-Succinylcyclohex-3-Ene-1-Carboxylate Pyruvate-Lyase [(1R,6R)-6-Hydroxy-2-Succinylcyclohexa-2,4-Diene-1-Carboxylate-Forming] (rxn25492_c), EC 4.2.99.20
   2-Succinyl-5-enolpyruvyl-6-hydroxy-3-cyclohexene-1-carboxylate -> SHCHC + Pyruvate  (cytosol)
   Genes: bwd:CT694_25970

17. (1R,6R)-6-hydroxy-2-succinylcyclohexa-2,4-diene-1-carboxylate hydrolyase (2-succinylbenzoate-forming) (rxn20471_c), EC 4.2.1.113
   SHCHC -> Succinylbenzoate + H2O  (cytosol)
   Genes: bcr:BCAH187_A4992

18. O-Succinylbenzoate:CoA ligase (AMP-forming) (rxn02831_c), EC 6.2.1.26
   Succinylbenzoate + ATP + CoA -> Succinylbenzoyl-CoA + PPi + AMP + H+  (cytosol)
   Genes: btk:BT9727_4585

19. Naphthoate Synthase (rxn32673_c), EC 4.1.3.36
   Succinylbenzoyl-CoA + H+ <-> H2O + 1,4-Dihydroxy-2-naphthoyl-CoA  (cytosol)
   Genes: bcg:BCG9842_B0254

20. 1,4-dihydroxy-2-naphthoyl-CoA hydrolase (rxn25494_c), EC 3.1.2.28
   1,4-Dihydroxy-2-naphthoyl-CoA + H2O -> CoA + H+ + 1-4-Dihydroxy-2-naphthoate  (cytosol)
   Genes: bar:GBAA_5148 or slw:BRW62_04805

21. rxn04673 (rxn04673_c), EC 2.5.1.-
   1-4-Dihydroxy-2-naphthoate + Phytyl diphosphate -> Demethylphylloquinone + CO2 + PPi + 2 H+  (cytosol)
   Genes: btf:YBT020_15755 or bcx:BCA_4993

22. rxn04674 (rxn04674_c), EC 2.1.1.163
   Demethylphylloquinone + S-Adenosyl-L-methionine -> Vitamin K1 + S-Adenosyl-homocysteine + H+  (cytosol)
   Genes: mfc:BRM9_2366 or spdr:G6053_09935 or ban:BA_1534 or blut:EW640_14125 or wij:BWZ20_06155 or mett:CIT01_04625 or lpg:BB562_15570 or ppac:PAP_00210 or clc:Calla_0124 or aka:TKWG_13100 or spsy:AZE41_13520

23. 4-Hydroxybenzoyl-CoA hydrolase (rxn00965_c), EC 3.1.2.23
   4-Hydroxybenzoyl-CoA + H2O -> 4-Hydroxybenzoate + CoA + H+  (cytosol)
   Genes: gpb:HDN1F_32790

24. R07501 (rxn23797_c), EC 2.1.1.-, 2.1.1.295
   2-Methyl-6-phytylquinol + S-Adenosyl-L-methionine -> 2,3-Dimethyl-5-phytylquinol + S-Adenosyl-homocysteine + H+  (cytosol)
   Genes: alo:CRK61372 or dsa:Desal_0296

25. R08588 (rxn15754_c), EC 1.21.-.-
   Dehypoxanthine futalosine -> Cyclic de-hypoxanthine futalosine + 2 H+  (cytosol)
   Genes: tts:Ththe16_1102